# Phosphotransferase system (PTS) - Burkholderia sola
KEGG pathway bsoa02060
Organism: Burkholderia sola (Prokaryotes > Bacteria > Betaproteobacteria > Burkholderia)
Genes are placed on KEGG's reference pathway by orthology. The organism may not use every step.
Only part of this genome's gene assignments is listed here.
Class: Environmental Information Processing > Membrane transport

Interactions and regulation (reference wiring, genes placed by orthology):
ptsP activates ptsP by phosphorylation.
N-Acetyl-D-glucosamine is linked to nagE (relation type not given).
nagE is linked to N-Acetyl-D-glucosamine 6-phosphate (relation type not given).

Genes:
nagE (ACVQKU_14725): N-acetylglucosamine PTS system EIICBA or EIICB component [K02804; EC 2.7.1.193]
ptsP (ACVQKU_14915): phosphoenolpyruvate-protein phosphotransferase (PTS system enzyme I) [K08483; EC 2.7.3.9]
ptsP (ACVQKU_14730): multiphosphoryl transfer protein [K23993; EC 2.7.3.9, 2.7.1.202]
